Lysine degradation - Nocardia seriolae
KEGG pathway nsr00310
Organism: Nocardia seriolae (Prokaryotes > Bacteria > Actinomycetota > Nocardia)
The steps and any description are KEGG's general ones. This genome's genes are matched to them by orthology.
Class: Metabolism > Amino acid metabolism

[Reactions]
5-Aminopentanoate <=> 5-Oxopentanoate. 5-Aminopentanoate + 2-Oxoglutarate <=> 5-Oxopentanoate + L-Glutamate (R02274, EC 2.6.1.48). Catalysed by 4-aminobutyrate aminotransferase / (S)-3-amino-2-methylpropionate transaminase / 5-aminovalerate transaminase: gabT (NS506_02927).
5-Oxopentanoate <=> Glutarate. 5-Oxopentanoate + NAD+ + H2O <=> Glutarate + NADH + H+ (R02401, EC 1.2.1.20). Catalysed by succinate-semialdehyde dehydrogenase / glutarate-semialdehyde dehydrogenase: NS506_05188, NS506_02926, NS506_04603, gabD (NS506_00411), NS506_01497.
(S)-2-Hydroxyglutarate => 2-Oxoglutarate. (S)-2-Hydroxyglutarate + Quinone <=> 2-Oxoglutarate + Hydroquinone (R12217, EC 1.1.5.13). Catalysed by (S)-2-hydroxyglutarate dehydrogenase: lhgO (NS506_00571).
Glutaryl-CoA => Crotonoyl-CoA. Glutaryl-CoA + Electron-transferring flavoprotein <=> Crotonoyl-CoA + Reduced electron-transferring flavoprotein + CO2 (R02488, EC 1.3.8.6). Catalysed by glutaryl-CoA dehydrogenase: gcdH (NS506_01770).
Crotonoyl-CoA => (S)-3-Hydroxybutanoyl-CoA. (S)-3-Hydroxybutanoyl-CoA <=> Crotonoyl-CoA + H2O (R03026, EC 4.2.1.17). Catalysed by enoyl-CoA hydratase: NS506_07230, NS506_01422, NS506_05844, NS506_06680; 3-hydroxyacyl-CoA dehydrogenase / enoyl-CoA hydratase / 3-hydroxybutyryl-CoA epimerase: fadJ (NS506_00919).
(S)-3-Hydroxybutanoyl-CoA <=> Acetoacetyl-CoA. (S)-3-Hydroxybutanoyl-CoA + NAD+ <=> Acetoacetyl-CoA + NADH + H+ (R01975, EC 1.1.1.35). Catalysed by 3-hydroxyacyl-CoA dehydrogenase / enoyl-CoA hydratase / 3-hydroxybutyryl-CoA epimerase: fadJ.
Acetoacetyl-CoA => Acetyl-CoA. 2 Acetyl-CoA <=> CoA + Acetoacetyl-CoA (R00238, EC 2.3.1.9). Catalysed by acetyl-CoA C-acetyltransferase: NS506_04035, NS506_04048, NS506_04050, NS506_05491, NS506_05493, NS506_01281, paaJ (NS506_01299), NS506_01302, NS506_00918, NS506_01055, NS506_07177, NS506_01756.
L-2-Aminoadipate 6-semialdehyde <=> L-2-Aminoadipate (R13037). Catalysed by L-aminoadipate-semialdehyde dehydrogenase: NS506_07308.
Enzyme N6-(dihydrolipoyl)lysine => Enzyme N6-(lipoyl)lysine. Enzyme N6-(dihydrolipoyl)lysine + NAD+ <=> Enzyme N6-(lipoyl)lysine + NADH + H+ (R07618, EC 1.8.1.4). Catalysed by dihydrolipoyl dehydrogenase: NS506_03143, pdhD (NS506_00253).
4-Trimethylammoniobutanal => 4-Trimethylammoniobutanoate. 4-Trimethylammoniobutanal + NAD+ + H2O <=> 4-Trimethylammoniobutanoate + NADH + H+ (R03283, EC 1.2.1.3). Catalysed by aldehyde dehydrogenase (NAD+): NS506_00422, NS506_01040.

[Compounds on the reference map, across all species]
Acetyl-CoA; 2-Oxoglutarate; Glycine; Succinate; L-Lysine; Thiamin diphosphate; Butanoyl-CoA; Acetoacetate; 2-Oxoadipate; Acetoacetyl-CoA; L-Pipecolate; 5-Aminopentanoate; N6-(L-1,3-Dicarboxypropyl)-L-lysine; (S)-2,3,4,5-Tetrahydropyridine-2-carboxylate; Carnitine; Glutarate; Glutaryl-CoA; D-Lysine; Crotonoyl-CoA; L-2-Aminoadipate; 5-Aminopentanamide; (R)-2-Hydroxyglutarate; (3S)-3,6-Diaminohexanoate; (S)-3-Hydroxybutanoyl-CoA; 4-Trimethylammoniobutanal; 4-Trimethylammoniobutanoate; (3S,5S)-3,5-Diaminohexanoate; Procollagen 5-hydroxy-L-lysine; (3S)-3-Hydroxy-N6,N6,N6-trimethyl-L-lysine; Cadaverine; Protein lysine; N6-Acetyl-L-lysine; 5-Acetamidopentanoate; (S)-2-Hydroxyglutarate; 6-Amino-2-oxohexanoate; 5-Oxopentanoate; 5-Phosphooxy-L-lysine; (S)-5-Amino-3-oxohexanoic acid; N6,N6,N6-Trimethyl-L-lysine; D-Lysopine; L-2-Aminoadipate 6-semialdehyde; Delta1-Piperideine-2-carboxylate; 5-(D-Galactosyloxy)-L-lysine-procollagen; (2R,5S)-2,5-Diaminohexanoate; L-3-Aminobutyryl-CoA; Protein N6-methyl-L-lysine; Protein N6,N6-dimethyl-L-lysine; Protein N6,N6,N6-trimethyl-L-lysine; 6-Acetamido-2-oxohexanoate; 2-Amino-5-oxohexanoate; [Dihydrolipoyllysine-residue succinyltransferase] S-glutaryldihydrolipoyllysine; 5-Aminopentanal; Enzyme N6-(lipoyl)lysine; Enzyme N6-(dihydrolipoyl)lysine; L-Hydroxylysine; 4-Carboxy-1-hydroxybutyryl-ThPP

[Related pathways]
Citrate cycle (TCA cycle); Lysine biosynthesis; Biotin metabolism
